Organism: Petrimonas mucosa. Proteins placed by automatic annotation (unreviewed entries).

Sub-pathway: 1,4-dihydroxy-2-naphthoate from chorismate
Step 2 of 7: 2-succinyl-5-enolpyruvyl-6-hydroxy-3-cyclohexene-1-carboxylic-acid synthase (EC 2.2.1.9). Genes: menD (ING2E5A_0607, A0A1G4G4H4)
  isochorismate + 2-oxoglutarate + H(+) = 5-enolpyruvoyl-6-hydroxy-2-succinyl-cyclohex-3-ene-1-carboxylate + CO2 [RHEA:25593]
Step 6 of 7: 1,4-dihydroxy-2-naphthoyl-CoA synthase (EC 4.1.3.36). Genes: menB (ING2E5A_0606, A0A1G4G4P9)
  2-succinylbenzoyl-CoA + H(+) = 1,4-dihydroxy-2-naphthoyl-CoA + H2O [RHEA:26562]

Pathway: 1,4-dihydroxy-2-naphthoate biosynthesis (quinol/quinone metabolism) in Petrimonas mucosa.
